NAD(+) biosynthesis in Acidiphilium multivorum AIU301

Class: Cofactor biosynthesis. Proteins placed by automatic annotation (unreviewed entries).

Sub-pathway: NAD(+) from deamido-NAD(+) (L-Gln route)
Step 1 of 1: NAD(+) synthase (glutamine-hydrolyzing) (EC 6.3.5.1). Genes: nadE (ACMV_22300, F0J0P1)
  deamido-NAD(+) + L-glutamine + ATP + H2O = L-glutamate + AMP + diphosphate + NAD(+) + H(+) [RHEA:24384]

Sub-pathway: iminoaspartate from L-aspartate (oxidase route)
Step 1 of 1: L-aspartate oxidase (EC 1.4.3.16). Genes: nadB (ACMV_15880, F0IYS5)
  L-aspartate + O2 = iminosuccinate + H2O2 [RHEA:25876]

Sub-pathway: nicotinate D-ribonucleotide from nicotinate
Step 1 of 1: nicotinate phosphoribosyltransferase (EC 6.3.4.21). Genes: pncB (ACMV_23010, F0J0W2)
  5-phospho-alpha-D-ribose 1-diphosphate + nicotinate + ATP + H2O = nicotinate beta-D-ribonucleotide + ADP + phosphate + diphosphate [RHEA:36163]

Sub-pathway: nicotinate D-ribonucleotide from quinolinate
Step 1 of 1: nicotinate-nucleotide diphosphorylase (carboxylating) (EC 2.4.2.19). Genes: nadC (ACMV_15890, F0IYS6)
  nicotinate beta-D-ribonucleotide + CO2 + diphosphate = quinolinate + 5-phospho-alpha-D-ribose 1-diphosphate + 2 H(+) [RHEA:12733]

Not placed at a step:
Other members. Genes: nadA (ACMV_15870, F0IYS4)
